Selenocysteinyl-tRNA(Sec) biosynthesis in Helicobacter canis NCTC 12740

Class: Aminoacyl-tRNA biosynthesis. Proteins placed by automatic annotation (unreviewed entries).

Sub-pathway: L-seryl-tRNA(Sec) from L-serine and tRNA(Sec)
Step 1 of 1: serine--tRNA ligase (EC 6.1.1.11). Genes: serS (HMPREF2087_00932, V8CHR1)
  tRNA(Ser) + L-serine + ATP = L-seryl-tRNA(Ser) + AMP + diphosphate + H(+) [RHEA:12292]
  tRNA(Sec) + L-serine + ATP = L-seryl-tRNA(Sec) + AMP + diphosphate + H(+) [RHEA:42580]
